Amino acid metabolism > biosynthesis > serine family > cysteine
Anthoceros agrestis, MapMan bin assignment (PLAZA 5.0)

Identifier: 4.1.4.2
Parent bin: Amino acid metabolism > biosynthesis > serine family
Child terms with annotated genes: Amino acid metabolism > biosynthesis > serine family > cysteine > serine O-acetyltransferase (SAT) (3)

Amino acid metabolism > biosynthesis > serine family > cysteine > serine O-acetyltransferase (SAT) (3):
AagrBONN_evm.TU.Sc2ySwM_228.3598 AagrBONN_evm.TU.Sc2ySwM_344.2981 AagrBONN_evm.TU.Sc2ySwM_344.5574
